Alpha-ribazole biosynthesis in Litoreibacter roseus

Class: Nucleoside biosynthesis. Proteins placed by automatic annotation (unreviewed entries).

Sub-pathway: alpha-ribazole from 5,6-dimethylbenzimidazole
Step 1 of 2: nicotinate-nucleotide--dimethylbenzimidazole phosphoribosyltransferase (EC 2.4.2.21). Genes: cobT_2 (KIN_28210, A0A6N6JIH6)
  5,6-dimethylbenzimidazole + nicotinate beta-D-ribonucleotide = alpha-ribazole 5'-phosphate + nicotinate + H(+) [RHEA:11196]
